Organism: Oryza sativa Kitaake
Source: MapMan bin assignment (PLAZA 5.0)

Component FtsH1/2/5/6/8 (3):
OsKitaake06g289500 OsKitaake06g088800 OsKitaake06g247600

Component FtsH7/9 (1):
OsKitaake02g268300

MapMan bin: Protein homeostasis > proteolysis > metallopeptidase activities > FtsH endopeptidase activities > FtsH plastidial protease complexes
Identifier: 19.4.5.8.2
Parent bin: Protein homeostasis > proteolysis > metallopeptidase activities > FtsH endopeptidase activities
Child terms with annotated genes: Protein homeostasis > proteolysis > metallopeptidase activities > FtsH endopeptidase activities > FtsH plastidial protease complexes > component FtsH1/2/5/6/8 (3); Protein homeostasis > proteolysis > metallopeptidase activities > FtsH endopeptidase activities > FtsH plastidial protease complexes > component FtsH7/9 (1)
